MapMan bin: Protein biosynthesis > ribosome biogenesis > large ribosomal subunit (LSU) > LSU proteome > component RPL35a
Species: Avicennia marina
Database: MapMan bin assignment (PLAZA 5.0)
Identifier: 17.1.2.1.36
Parent bin: Protein biosynthesis > ribosome biogenesis > large ribosomal subunit (LSU) > LSU proteome

Genes assigned to this bin (4):
MSTRG.10235, MSTRG.19036, MSTRG.26794, MSTRG.5604
